One subsystem of Minicystis-rosea (paromita98/RECONSTRUCTION-OF-GENOME-SCALE-METABOLIC-MODEL), a genome-scale metabolic model of Minicystis rosea: 27 reactions and 13 genes.

- NAD + L-Malate ⇌ H+ + NADH + Oxaloacetate in the cytosol. (S)-malate:NAD+ oxidoreductase (EC 1.1.1.37), encoded by NZ_CP016211_1_13139502_13138576.
- H2O + Acetyl-CoA + Oxaloacetate → H+ + CoA + Citrate in the cytosol. acetyl-CoA:oxaloacetate C-acetyltransferase (thioester-hydrolysing) (EC 2.3.3.3, 2.3.3.16, 2.3.3.1, 4.1.3.7), no gene assigned.
- Citrate ⇌ Isocitrate in the cytosol. citrate hydroxymutase (EC 4.2.1.3, 4.2.1.4), no gene assigned.
- NADP + Isocitrate → CO2 + 2-Oxoglutarate + NADPH in the cytosol. Isocitrate:NADP+ oxidoreductase (decarboxylating) (EC 1.1.1.42), encoded by NZ_CP016211_1_8034820_8033525.
- H+ + 2-Oxoglutarate → CO2 + 4-Oxobutanoate in the cytosol. 2-Oxoglutarate carboxy-lyase (EC 4.1.1.71), encoded by NZ_CP016211_1_4377521_4375827.
- H2O + NADP + 4-Oxobutanoate → 2 H+ + NADPH + Succinate in the cytosol. Succinate-semialdehyde:NADP+ oxidoreductase (EC 1.2.1.79), encoded by NZ_CP016211_1_14442815_14441388 or NZ_CP016211_1_15517280_15515829 or NZ_CP016211_1_3965134_3966495 or NZ_CP016211_1_6107594_6108952 or NZ_CP016211_1_6728941_6727532.
- Succinate + Ubiquinone-8 → Fumarate + Ubiquinol-8 in the cytosol. fumarate reductase complex (i.e. FRD, involved in anaerobic respiration, repressed in aerobic respiration) (EC 1.3.5.1), encoded by NZ_CP016211_1_10595290_10594667 or NZ_CP016211_1_7375714_7374044.
- L-Malate ⇌ H2O + Fumarate in the cytosol. (S)-malate hydro-lyase (fumarate-forming) (EC 4.2.1.2), encoded by NZ_CP016211_1_11113102_11111726 or NZ_CP016211_1_14365891_14364290 or NZ_CP016211_1_1559109_1557739.
- Fumarate + Menaquinol 8 → Succinate + Menaquinone 8 in the cytosol. fumarate reductase (EC 1.3.5.1), encoded by NZ_CP016211_1_10595290_10594667 or NZ_CP016211_1_7375714_7374044.
- Succinate + Ubiquinone-6 → Fumarate + Ubiquinol-6 in the cytosol. Succinic dehydrogenase (EC 1.3.5.1), encoded by NZ_CP016211_1_10595290_10594667 or NZ_CP016211_1_7375714_7374044.
- Fumarate + 2-Demethylmenaquinol 8 → Succinate + 2-Demethylmenaquinone 8 in the cytosol. fumarate reductase (EC 1.3.5.1), encoded by NZ_CP016211_1_10595290_10594667 or NZ_CP016211_1_7375714_7374044.
- Fumarate [cytosol] + mql7 [extracellular space] ⇌ Succinate [cytosol] + Menaquinone 7 [extracellular space]. succinate dehydrogenase (menaquinol 7:0 proton) (EC 1.3.5.1), encoded by NZ_CP016211_1_10595290_10594667 or NZ_CP016211_1_7375714_7374044.
- Fumarate [cytosol] + methymenaquinol 7 [extracellular space] → Succinate [cytosol] + methylmenaquinone 7 [extracellular space]. succinate dehydrogenase (methylmenaquinol 7: 0proton) (EC 1.3.5.1), encoded by NZ_CP016211_1_10595290_10594667 or NZ_CP016211_1_7375714_7374044.
- H+ + 2-Oxoglutarate + Isochorismate → CO2 + Pyruvate + SHCHC in the cytosol. menaquinone biosynthesis protein-related (EC 4.1.1.71), encoded by NZ_CP016211_1_4377521_4375827.
- NADP + Isocitrate ⇌ H+ + NADPH + Oxalosuccinate in the cytosol. Isocitrate:NADP+ oxidoreductase (decarboxylating) (EC 1.1.1.42), encoded by NZ_CP016211_1_8034820_8033525.
- H+ + Oxalosuccinate → CO2 + 2-Oxoglutarate in the cytosol. oxalosuccinate carboxy-lyase (2-oxoglutarate-forming) (EC 1.1.1.42), encoded by NZ_CP016211_1_8034820_8033525.
- NADP + D-threo-Isocitric acid ⇌ H+ + NADPH + Oxalosuccinate in the cytosol. Isocitrate:NADP+ oxidoreductase (EC 1.1.1.42), encoded by NZ_CP016211_1_8034820_8033525.
- NADP + D-erythro-Isocitric acid ⇌ H+ + NADPH + Oxalosuccinate in the cytosol. Isocitrate:NADP+ oxidoreductase (EC 1.1.1.42), encoded by NZ_CP016211_1_8034820_8033525.
- Isocitrate ⇌ H2O + cis-Aconitate in the cytosol. isocitrate hydro-lyase (cis-aconitate-forming) (EC 4.2.1.3, 4.2.1.4), no gene assigned.
- Citrate ⇌ H2O + cis-Aconitate in the cytosol. citrate hydro-lyase (cis-aconitate-forming) (EC 4.2.1.3, 4.2.1.4), no gene assigned.
- D-threo-Isocitric acid ⇌ H2O + cis-Aconitate in the cytosol. isocitrate hydro-lyase (cis-aconitate-forming) (EC 4.2.1.3, 4.2.1.4), no gene assigned.
- D-erythro-Isocitric acid ⇌ H2O + cis-Aconitate in the cytosol. isocitrate hydro-lyase (cis-aconitate-forming) (EC 4.2.1.3, 4.2.1.4), no gene assigned.
- Citrate ⇌ D-threo-Isocitric acid in the cytosol. citrate hydroxymutase (EC 4.2.1.3, 4.2.1.4), no gene assigned.
- NADP + D-threo-Isocitric acid → CO2 + 2-Oxoglutarate + NADPH in the cytosol. Isocitrate:NADP+ oxidoreductase (decarboxylating) (EC 1.1.1.42), encoded by NZ_CP016211_1_8034820_8033525.
- Citrate ⇌ D-erythro-Isocitric acid in the cytosol. citrate hydroxymutase (EC 4.2.1.3, 4.2.1.4), no gene assigned.
- NADP + D-erythro-Isocitric acid → CO2 + 2-Oxoglutarate + NADPH in the cytosol. Isocitrate:NADP+ oxidoreductase (decarboxylating) (EC 1.1.1.42), encoded by NZ_CP016211_1_8034820_8033525.
- CO2 + Succinatesemialdehyde-thiamindiphosphateanion → H+ + TPP + 2-Oxoglutarate in the cytosol. alpha-ketoglutarate decarboxylase (EC 4.1.1.71), encoded by NZ_CP016211_1_4377521_4375827.

Subsystem: TCA cycle IV (2-oxoglutarate decarboxylase)